NAD(+) biosynthesis in Deinococcus arenae

Class: Cofactor biosynthesis. Proteins placed by automatic annotation (unreviewed entries).

Sub-pathway: NAD(+) from deamido-NAD(+) (ammonia route)
Step 1 of 1: NAD(+) synthase (EC 6.3.1.5). Genes: nadE (GCM10008956_02270, A0A8H9L3W1)
  deamido-NAD(+) + NH4(+) + ATP = AMP + diphosphate + NAD(+) + H(+) [RHEA:21188]

Sub-pathway: iminoaspartate from L-aspartate (oxidase route)
Step 1 of 1: L-aspartate oxidase (EC 1.4.3.16). Genes: GCM10008956_07760 (A0A8H9GJN7)
  L-aspartate + O2 = iminosuccinate + H2O2 [RHEA:25876]

Sub-pathway: nicotinate D-ribonucleotide from nicotinate
Step 1 of 1: nicotinate phosphoribosyltransferase (EC 6.3.4.21). Genes: GCM10008956_02290 (A0A8H9GIR2)
  5-phospho-alpha-D-ribose 1-diphosphate + nicotinate + ATP + H2O = nicotinate beta-D-ribonucleotide + ADP + phosphate + diphosphate [RHEA:36163]

Sub-pathway: quinolinate from L-kynurenine
Step 2 of 3: kynureninase (EC 3.7.1.3). Genes: kynU (GCM10008956_12210, A0A8H9L8A5)
  3-hydroxy-L-kynurenine + H2O = 3-hydroxyanthranilate + L-alanine + H(+) [RHEA:25143]
  L-kynurenine + H2O = anthranilate + L-alanine + H(+) [RHEA:16813]

Sub-pathway: quinolinate from iminoaspartate
Step 1 of 1: quinolinate synthase (EC 2.5.1.72). Genes: nadA (GCM10008956_07780, A0A8H9GK50)
  iminosuccinate + dihydroxyacetone phosphate = quinolinate + phosphate + 2 H2O + H(+) [RHEA:25888]

Sub-pathway: nicotinate D-ribonucleotide from quinolinate
Step 1 of 1: nicotinate-nucleotide diphosphorylase (carboxylating) (EC 2.4.2.19). Genes: GCM10008956_07770 (A0A8H9GKS2)
  nicotinate beta-D-ribonucleotide + CO2 + diphosphate = quinolinate + 5-phospho-alpha-D-ribose 1-diphosphate + 2 H(+) [RHEA:12733]
